Spermidine biosynthesis in Siccibacter turicensis

Class: Amine and polyamine biosynthesis. Proteins placed by automatic annotation (unreviewed entries).

Sub-pathway: spermidine from putrescine
Step 1 of 1: spermidine synthase (EC 2.5.1.16). Genes: speE (C7G83_15215, A0A2P8VH99)
  S-adenosyl 3-(methylsulfanyl)propylamine + putrescine = S-methyl-5'-thioadenosine + spermidine + H(+) [RHEA:12721]
